Aminoacyl-tRNA biosynthesis - Virgibacillus halodenitrificans
KEGG pathway vhl00970
Organism: Virgibacillus halodenitrificans (Prokaryotes > Bacteria > Bacilli > Virgibacillus)
Derived from the reference map by orthology, which does not show that the pathway is active here.
Class: Genetic Information Processing > Translation

Reactions
  L-Tyrosine => L-Tyrosyl-tRNA(Tyr). ATP + L-Tyrosine + tRNA(Tyr) <=> AMP + Diphosphate + L-Tyrosyl-tRNA(Tyr) (R02918, EC 6.1.1.1). Catalysed by tyrosyl-tRNA synthetase: BME96_07365.
  L-Alanine => L-Alanyl-tRNA. ATP + L-Alanine + tRNA(Ala) <=> AMP + Diphosphate + L-Alanyl-tRNA (R03038, EC 6.1.1.7). Catalysed by alanyl-tRNA synthetase: BME96_08310.
  L-Arginine => L-Arginyl-tRNA(Arg). ATP + L-Arginine + tRNA(Arg) <=> AMP + Diphosphate + L-Arginyl-tRNA(Arg) (R03646, EC 6.1.1.19). Catalysed by arginyl-tRNA synthetase: BME96_16985.
  L-Asparagine => L-Asparaginyl-tRNA(Asn). ATP + L-Asparagine + tRNA(Asn) <=> AMP + Diphosphate + L-Asparaginyl-tRNA(Asn) (R03648, EC 6.1.1.22). Catalysed by asparaginyl-tRNA synthetase: BME96_09885.
  L-Asparaginyl-tRNA(Asn) => L-Aspartyl-tRNA(Asn). L-Asparaginyl-tRNA(Asn) + L-Glutamate + Orthophosphate + ADP <=> L-Aspartyl-tRNA(Asn) + L-Glutamine + ATP + H2O (R04212, EC 6.3.5.6). Catalysed by aspartyl-tRNA(Asn)/glutamyl-tRNA(Gln) amidotransferase subunit A: gatA (BME96_02865); aspartyl-tRNA(Asn)/glutamyl-tRNA(Gln) amidotransferase subunit B: BME96_02870; aspartyl-tRNA(Asn)/glutamyl-tRNA(Gln) amidotransferase subunit C: BME96_02860.
  L-Cysteine => L-Cysteinyl-tRNA(Cys). ATP + L-Cysteine + tRNA(Cys) <=> AMP + Diphosphate + L-Cysteinyl-tRNA(Cys) (R03650, EC 6.1.1.16). Catalysed by cysteinyl-tRNA synthetase: BME96_00620.
  L-Glutamate => L-Glutamyl-tRNA(Gln). ATP + L-Glutamate + tRNA(Gln) <=> AMP + Diphosphate + L-Glutamyl-tRNA(Gln) (R03651, EC 6.1.1.24). Catalysed by nondiscriminating glutamyl-tRNA synthetase: BME96_00610.
  Glutaminyl-tRNA => L-Glutamyl-tRNA(Gln). Glutaminyl-tRNA + L-Glutamate + Orthophosphate + ADP <=> L-Glutamyl-tRNA(Gln) + L-Glutamine + ATP + H2O (R03905, EC 6.3.5.7). Catalysed by aspartyl-tRNA(Asn)/glutamyl-tRNA(Gln) amidotransferase subunit A: gatA; aspartyl-tRNA(Asn)/glutamyl-tRNA(Gln) amidotransferase subunit B: BME96_02870; aspartyl-tRNA(Asn)/glutamyl-tRNA(Gln) amidotransferase subunit C: BME96_02860.
  Glycine => Glycyl-tRNA(Gly). ATP + Glycine + tRNA(Gly) <=> AMP + Diphosphate + Glycyl-tRNA(Gly) (R03654, EC 6.1.1.14). Catalysed by glycyl-tRNA synthetase alpha chain: BME96_08600; glycyl-tRNA synthetase beta chain: BME96_08605.
  L-Histidine => L-Histidyl-tRNA(His). ATP + L-Histidine + tRNA(His) <=> AMP + Diphosphate + L-Histidyl-tRNA(His) (R03655, EC 6.1.1.21). Catalysed by histidyl-tRNA synthetase: BME96_08250.
  L-Isoleucine => L-Isoleucyl-tRNA(Ile). ATP + L-Isoleucine + tRNA(Ile) <=> AMP + Diphosphate + L-Isoleucyl-tRNA(Ile) (R03656, EC 6.1.1.5). Catalysed by isoleucyl-tRNA synthetase: BME96_11125.
  L-Leucine => L-Leucyl-tRNA. ATP + L-Leucine + tRNA(Leu) <=> AMP + Diphosphate + L-Leucyl-tRNA (R03657, EC 6.1.1.4). Catalysed by leucyl-tRNA synthetase: BME96_12080.
  L-Lysine => L-Lysyl-tRNA. ATP + L-Lysine + tRNA(Lys) <=> AMP + Diphosphate + L-Lysyl-tRNA (R03658, EC 6.1.1.6). Catalysed by lysyl-tRNA synthetase, class II: BME96_00495.
  L-Methionine => L-Methionyl-tRNA. ATP + L-Methionine + tRNA(Met) <=> AMP + Diphosphate + L-Methionyl-tRNA (R03659, EC 6.1.1.10). Catalysed by methionyl-tRNA synthetase: BME96_00285.
  L-Methionyl-tRNA + 10-Formyltetrahydrofolate <=> Tetrahydrofolate + N-Formylmethionyl-tRNA (R03940, EC 2.1.2.9). Catalysed by methionyl-tRNA formyltransferase: BME96_11015.
  L-Phenylalanine => L-Phenylalanyl-tRNA(Phe). ATP + L-Phenylalanine + tRNA(Phe) <=> AMP + Diphosphate + L-Phenylalanyl-tRNA(Phe) (R03660, EC 6.1.1.20). Catalysed by phenylalanyl-tRNA synthetase alpha chain: BME96_07775; phenylalanyl-tRNA synthetase beta chain: BME96_07780.
  L-Proline => L-Prolyl-tRNA(Pro). ATP + L-Proline + tRNA(Pro) <=> AMP + Diphosphate + L-Prolyl-tRNA(Pro) (R03661, EC 6.1.1.15). Catalysed by prolyl-tRNA synthetase: BME96_02060.
  L-Serine => L-Seryl-tRNA(Ser). ATP + L-Serine + tRNA(Ser) <=> AMP + Diphosphate + L-Seryl-tRNA(Ser) (R03662, EC 6.1.1.11). Catalysed by seryl-tRNA synthetase: BME96_00075.
  L-Threonine => L-Threonyl-tRNA(Thr). ATP + L-Threonine + tRNA(Thr) <=> AMP + Diphosphate + L-Threonyl-tRNA(Thr) (R03663, EC 6.1.1.3). Catalysed by threonyl-tRNA synthetase: BME96_07695.
  L-Tryptophan => L-Tryptophanyl-tRNA(Trp). ATP + L-Tryptophan + tRNA(Trp) <=> AMP + Diphosphate + L-Tryptophanyl-tRNA(Trp) (R03664, EC 6.1.1.2). Catalysed by tryptophanyl-tRNA synthetase: BME96_04700.
  L-Valine => L-Valyl-tRNA(Val). ATP + L-Valine + tRNA(Val) <=> AMP + Diphosphate + L-Valyl-tRNA(Val) (R03665, EC 6.1.1.9). Catalysed by valyl-tRNA synthetase: BME96_08015.
  L-Aspartate => L-Aspartyl-tRNA(Asp). tRNA(Asp) + L-Aspartate + ATP <=> L-Aspartyl-tRNA(Asp) + Diphosphate + AMP (R05577, EC 6.1.1.12). Catalysed by aspartyl-tRNA synthetase: BME96_08255.
  L-Glutamate => L-Glutamyl-tRNA(Glu). tRNA(Glu) + L-Glutamate + ATP <=> L-Glutamyl-tRNA(Glu) + Diphosphate + AMP (R05578, EC 6.1.1.24). Catalysed by nondiscriminating glutamyl-tRNA synthetase: BME96_00610.
  L-Serine => L-Seryl-tRNA(Sec). ATP + L-Serine + tRNA(Sec) <=> AMP + Diphosphate + L-Seryl-tRNA(Sec) (R08218, EC 6.1.1.11). Catalysed by seryl-tRNA synthetase: BME96_00075.

Other genes on the map
  BME96_00555: tRNA-Ala [K14218]
  BME96_01095: tRNA-Ala [K14218]
  BME96_01610: tRNA-Ala [K14218]
  BME96_00130: tRNA-Arg [K14219]
  BME96_00545: tRNA-Arg [K14219]
  BME96_02445: tRNA-Arg [K14219]
  BME96_07915: tRNA-Arg [K14219]
  BME96_13255: tRNA-Arg [K14219]
  BME96_01110: tRNA-Asn [K14220]
  BME96_02405: tRNA-Asn [K14220]
  BME96_03340: tRNA-Asn [K14220]
  BME96_08685: tRNA-Asn [K14220]
  BME96_02420: tRNA-Asp [K14221]
  BME96_02485: tRNA-Asp [K14221]
  BME96_03365: tRNA-Asp [K14221]
  BME96_03400: tRNA-Cys [K14222]
  BME96_01170: tRNA-Gln [K14223]
  BME96_02425: tRNA-Gln [K14223]
  BME96_03390: tRNA-Gln [K14223]
  BME96_01150: tRNA-Glu [K14224]
  BME96_02415: tRNA-Glu [K14224]
  BME96_03350: tRNA-Glu [K14224]
  BME96_00535: tRNA-Gly [K14225]
  BME96_02455: tRNA-Gly [K14225]
  BME96_03395: tRNA-Gly [K14225]
  BME96_03995: tRNA-Gly [K14225]
  BME96_07910: tRNA-Gly [K14225]
  BME96_03385: tRNA-His [K14226]
  BME96_08695: tRNA-His [K14226]
  BME96_01090: tRNA-Ile [K14227]
  BME96_02460: tRNA-Ile [K14227]
  BME96_00530: tRNA-Leu [K14228]
  BME96_00540: tRNA-Leu [K14228]
  BME96_02435: tRNA-Leu [K14228]
  BME96_02440: tRNA-Leu [K14228]
  BME96_03405: tRNA-Leu [K14228]
  BME96_00525: tRNA-Lys [K14229]
  BME96_01180: tRNA-Lys [K14229]
  BME96_02430: tRNA-Lys [K14229]
  BME96_00420: tRNA-Met [K14230]
  BME96_02480: tRNA-Met [K14230]
  BME96_03360: tRNA-Met [K14230]
  BME96_08690: tRNA-Met [K14230]
  BME96_08700: tRNA-Met [K14230]
  BME96_03370: tRNA-Phe [K14231]
  BME96_08710: tRNA-Phe [K14231]
  BME96_00550: tRNA-Pro [K14232]
  BME96_02450: tRNA-Pro [K14232]
  BME96_00100: tRNA-Ser [K14233]
  BME96_02410: tRNA-Ser [K14233]
  BME96_03345: tRNA-Ser [K14233]
  BME96_08705: tRNA-Ser [K14233]
  BME96_00520: tRNA-Thr [K14234]
  BME96_01115: tRNA-Thr [K14234]
  BME96_01160: tRNA-Thr [K14234]
  BME96_03380: tRNA-Trp [K14235]
  BME96_01165: tRNA-Tyr [K14236]
  BME96_03375: tRNA-Tyr [K14236]
  BME96_00515: tRNA-Val [K14237]
  BME96_01155: tRNA-Val [K14237]
  BME96_03355: tRNA-Val [K14237]
  BME96_04850: tRNA-Val [K14237]
